2838238.5 (emmamglass/PATHGENN): Glycolysis / Gluconeogenesis
Organism: Leptospira sp. mild_001
26 reactions and 44 genes.
The model file names no subsystems; reactions are grouped by the subsystem or pathway that their identifiers have in BiGG, VMH, KEGG or MetaCyc, so a group may be only a fragment of its pathway.
Identifiers like lic:LIC_10383 are KEGG genes, often of other species, which seem to stand in for this genome's matching genes.

1. 2-Phospho-D-glycerate 2,3-phosphomutase, EC 5.4.2.1, 5.4.2.11, 5.4.2.12
   3-Phosphoglycerate <=> 2-Phospho-D-glycerate  (cytosol)
   Genes: lic:LIC_10383 or lie:LIF_B121 or ndv:NDEV_0242 or aft:BBF96_06095

2. 14-3-2-protein, EC 4.2.1.11
   2-Phospho-D-glycerate <=> H2O + Phosphoenolpyruvate  (cytosol)
   Genes: lil:LA_1951

3. Gtp:Oxaloacetate Carboxy-Lyase (Adding Gtp;Phosphoenolpyruvate-Forming), EC 4.1.1.32
   Oxaloacetate + GTP <=> CO2 + GDP + Phosphoenolpyruvate  (cytosol)
   Genes: tbz:BK011_03200

4. ATP:oxaloacetate carboxy-lyase (transphosphorylating), EC 4.1.1.49
   ATP + Oxaloacetate <=> ADP + CO2 + Phosphoenolpyruvate  (cytosol)
   Genes: lil:LA_0251

5. ATP:pyruvate 2-O-phosphotransferase, EC 2.7.1.40
   ADP + Phosphoenolpyruvate + H+ <=> ATP + Pyruvate  (cytosol)
   Genes: lil:LA_2924 or lil:LB_353

6. pyruvate dehydrogenase E1 component alpha subunit, EC 1.2.4.1, 2.2.1.6, 4.1.1.1
   Pyruvate + TPP + H+ => CO2 + 2-Hydroxyethyl-ThPP  (cytosol)
   Genes: lil:LA_2010 or lil:LA_2569 or lil:LA_2009 or lic:LIC_12764 or rub:GBA63_11955 or lil:LA_2570

7. 2-(alpha-Hydroxyethyl)thiamine diphosphate:lipoamide, EC 1.2.4.1
   Lipoamide + 2-Hydroxyethyl-ThPP <=> TPP + S-Acetyldihydrolipoamide  (cytosol)
   Genes: lil:LA_2010 or lil:LA_2009

8. DIHYDLIPACETRANS-RXN, EC 2.3.1.12
   Acetyl-CoA + Dihydrolipoamide <=> CoA + S-Acetyldihydrolipoamide  (cytosol)
   Genes: lil:LA_2008 or sen:SACE_4756 or pfe:PSF113_3716

9. Phosphoglucomutase, EC 5.4.2.2, 5.4.2.5
   Glucose-1-phosphate <=> D-glucose-6-phosphate  (cytosol)
   Genes: lis:LIL_11890 or salx:SALLE_v1c03860

10. Glucose-6-Phosphate Isomerase, EC 5.1.3.15, 5.3.1.9
   D-glucose-6-phosphate <=> beta-D-Glucose 6-phosphate  (cytosol)
   Genes: bcw:Q7M_741 or lil:LA_3888

11. Glucokinase, EC 2.7.1.1, 2.7.1.2
   ATP + beta-D-Glucose <=> beta-D-Glucose 6-phosphate + ADP + H+  (cytosol)
   Genes: lil:LA_1437

12. Glucose-6-Phosphate Isomerase, EC 5.3.1.9
   beta-D-Glucose 6-phosphate <=> D-fructose-6-phosphate  (cytosol)
   Genes: bcw:Q7M_741 or lil:LA_3888

13. ALCOHOL-DEHYDROG-RXN, EC 1.1.1.1, 1.1.1.71
   Ethanol + NAD <=> NADH + H+ + Acetaldehyde  (cytosol)
   Genes: lil:LA_2361 or lil:LA_3354 or lic:LIC_11586 or lic:LIC_11357 or tpe:Tpen_1516 or lil:LA_0325 or bxe:Bxe_C1266

14. Aldehyde Dehydrogenase, Putative (Aldh), EC 1.2.1.3, 1.2.1.5
   H2O + NAD + Acetaldehyde <=> NADH + Acetate + 2 H+  (cytosol)
   Genes: lil:LA_0869 or sld:T261_0279

15. Acetyl-Coa Synthetase, EC 6.2.1.1
   ATP + CoA + Acetate => PPi + AMP + Acetyl-CoA + H+  (cytosol)
   Genes: lic:LIC_13404

16. ATP:alpha-D-glucose 6-phosphotransferase, EC 2.7.1.1, 2.7.1.2
   ATP + ALPHA-D-GLUCOSE <=> 6-O-phosphonato-alpha-D-glucopyranose + ADP + H+  (cytosol)
   Genes: lil:LA_1437

17. RXN-6182, EC 5.3.1.9
   6-O-phosphonato-alpha-D-glucopyranose <=> 6-O-phosphonato-beta-D-fructofuranose  (cytosol)
   Genes: bcw:Q7M_741 or lil:LA_3888

18. 6-phosphofructokinase, EC 2.7.1.11
   ATP + 6-O-phosphonato-beta-D-fructofuranose <=> ADP + H+ + 1,6-di-O-phosphonato-beta-D-fructofuranose  (cytosol)
   Genes: lil:LB_111

19. 1,6-Diphosphofructose aldolase, EC 4.1.2.13
   1,6-di-O-phosphonato-beta-D-fructofuranose <=> Glycerone-phosphate + Glyceraldehyde3-phosphate  (cytosol)
   Genes: lil:LA_1532

20. Triosephosphate Isomerase, EC 5.3.1.1
   Glyceraldehyde3-phosphate <=> Glycerone-phosphate  (cytosol)
   Genes: lic:LIC_12094

21. 3-phosphoglyceraldehyde dehydrogenase, EC 1.2.1.12, 1.2.1.59
   NAD + Phosphate + Glyceraldehyde3-phosphate <=> NADH + H+ + 1,3-Bisphospho-D-glycerate  (cytosol)
   Genes: lis:LIL_12220

22. 3-PGK, EC 2.7.2.3
   ATP + 3-Phosphoglycerate <=> 1,3-Bisphospho-D-glycerate + ADP  (cytosol)
   Genes: lis:LIL_12221 or dsd:GD606_04755

23. D-fructose 1,6-diphosphatase, EC 3.1.3.11
   H2O + 1,6-di-O-phosphonato-beta-D-fructofuranose <=> Phosphate + 6-O-phosphonato-beta-D-fructofuranose  (cytosol)
   Genes: lil:LA_2226

24. Itp:Oxaloacetate Carboxy-Lyase (Adding Itp; Phosphoenolpyruvate-Forming), EC 4.1.1.32
   Oxaloacetate + ITP => Phosphoenolpyruvate + CO2 + IDP  (cytosol)
   Genes: tbz:BK011_03200

25. Aldose 1-epimerase, EC 5.1.3.3
   D-Glucose <=> beta-D-Glucose  (cytosol)
   Genes: lis:LIL_11918

26. Enzyme N6-(Dihydrolipoyl)Lysine:Nad+ Oxidoreductase; Dihydrolipoyl Dehydrogenase, EC 1.8.1.4
   Dihydrolipoamide-E + NAD <=> NADH + H+ + Enzyme N6-(lipoyl)lysine  (cytosol)
   Genes: lil:LA_2115 or lil:LA_2886 or lil:LA_1223

Genes: lil:LA_2010, lil:LA_2569, lil:LA_2009, lic:LIC_12764, rub:GBA63_11955, lil:LA_2570, lic:LIC_10383, lie:LIF_B121, ndv:NDEV_0242, aft:BBF96_06095, lis:LIL_11890, salx:SALLE_v1c03860, lic:LIC_13404, lil:LA_1532, lil:LA_2361, lil:LA_3354, lic:LIC_11586, lic:LIC_11357, tpe:Tpen_1516, lil:LA_0325, bxe:Bxe_C1266, lil:LA_1437, tbz:BK011_03200, lil:LA_0251, lis:LIL_12221, dsd:GD606_04755, lil:LB_111, lis:LIL_11918, lil:LA_2226, lil:LA_0869, sld:T261_0279, lil:LA_2115, lil:LA_2886, lil:LA_1223, lil:LA_2008, sen:SACE_4756, pfe:PSF113_3716, bcw:Q7M_741, lil:LA_3888, lil:LA_2924, lil:LB_353, lil:LA_1951, lic:LIC_12094, lis:LIL_12220